Organism: Dorea formicigenerans. Proteins placed by automatic annotation (unreviewed entries).

Member: pyridoxal 5'-phosphate synthase (glutamine hydrolyzing) (EC 4.3.3.6). Genes: pdxS (DXB12_04395, A0A3E5GVG1)
  aldehydo-D-ribose 5-phosphate + D-glyceraldehyde 3-phosphate + L-glutamine = pyridoxal 5'-phosphate + L-glutamate + phosphate + 3 H2O + H(+) [RHEA:31507]
Member: pyridoxal 5'-phosphate synthase (glutamine hydrolyzing) (EC 4.3.3.6); glutaminase (EC 3.5.1.2). Genes: pdxT (DXB12_04400, A0A3E5GU74)
  aldehydo-D-ribose 5-phosphate + D-glyceraldehyde 3-phosphate + L-glutamine = pyridoxal 5'-phosphate + L-glutamate + phosphate + 3 H2O + H(+) [RHEA:31507]
  L-glutamine + H2O = L-glutamate + NH4(+) [RHEA:15889]

Pathway: pyridoxal 5'-phosphate biosynthesis (cofactor biosynthesis) in Dorea formicigenerans.
